UDP-alpha-D-glucuronate biosynthesis in Marinigracilibium pacificum

Class: Nucleotide-sugar biosynthesis. Proteins placed by automatic annotation (unreviewed entries).

Sub-pathway: UDP-alpha-D-glucuronate from UDP-alpha-D-glucose
Step 1 of 1: UDP-glucose 6-dehydrogenase (EC 1.1.1.22). Genes: HH304_15480 (A0A848J611)
  UDP-alpha-D-glucose + 2 NAD(+) + H2O = UDP-alpha-D-glucuronate + 2 NADH + 3 H(+) [RHEA:23596]
